EMBL GEMs Photobacterium jeanii R 40508: Aromatic Compounds Degradation, B Ketoadipate pathway
Organism: Photobacterium jeanii R 40508
5 reactions and 2 genes.
The model file names no subsystems; reactions are grouped by the subsystem or pathway that their identifiers have in BiGG, VMH, KEGG or MetaCyc, so a group may be only a fragment of its pathway.

- O2 + Catechol → 2 H+ + Cis,cis-Muconate in the cytosol. Catechol 1,2-dioxygenase; (EC 1.13.11.1), encoded by WP_068327699.1.
- H+ + Cis,cis-Muconate ⇌ Mucolactone in the cytosol. Muconate cycloisomerase (EC 5.5.1.1), no gene assigned.
- Mucolactone ⇌ 5-Oxo-4,5-dihydrofuran-2-acetate in the cytosol. Mucolactone isomerase (EC 5.3.3.4), no gene assigned.
- H2O + 5-Oxo-4,5-dihydrofuran-2-acetate → H+ + 3-Oxoadipate in the cytosol. 3-oxoadipate enol-lactone hydrolase (EC 3.1.1.24), encoded by WP_068336052.1.
- Succinyl-CoA + 3-Oxoadipate → 3-Oxoadipyl-CoA + Succinate in the cytosol. 3-oxoadipate CoA-transferase (EC 2.8.3.6), no gene assigned.